Citric acid cycle in Shuttleworthia satelles DSM 14600
Subsystem of AGORA2 Shuttleworthia satelles DSM 14600, a genome-scale metabolic model of Shuttleworthia satelles DSM 14600, version 2.01. It holds 7 reactions and 5 genes.

- Fumarate + Menaquinol 8 → Menaquinone 8 + Succinate in the cytosol. fumarate reductase (EC 1.3.99.1), no gene assigned.
- 2-Demethylmenaquinol 8 + Fumarate → 2-Demethylmenaquinone 8 + Succinate in the cytosol. fumarate reductase (EC 1.3.99.1), no gene assigned.
- Fumarate + Ubiquinol-8 → Ubiquinone-8 + Succinate in the cytosol. fumarate reductase (EC 1.3.99.1), no gene assigned.
- Fumarate + Water ⇌ L-malate in the cytosol. Fumarase (EC 4.2.1.2), encoded by GCWU000342_RS06770 or GCWU000342_RS06765.
- L-malate + Nicotinamide adenine dinucleotide → Carbon dioxide + Nicotinamide adenine dinucleotide - reduced + Pyruvate in the cytosol. malic enzyme (NAD) (EC 1.1.1.38), encoded by GCWU000342_RS00045.
- Citrate + Coenzyme A + proton ⇌ Acetyl-CoA + Water + Oxaloacetate in the cytosol. Oxaloacetate synthase, reversible (EC 2.3.3.1, 2.3.3.3, 4.1.3.7), encoded by GCWU000342_RS03750.
- ATP + Oxaloacetate ⇌ ADP + Carbon dioxide + Phosphoenolpyruvate in the cytosol. phosphoenolpyruvate carboxykinase (EC 4.1.1.49), encoded by GCWU000342_RS03565.

Genes: GCWU000342_RS06770, GCWU000342_RS06765, GCWU000342_RS00045, GCWU000342_RS03750, GCWU000342_RS03565